Organism: Halalkalibacter nanhaiisediminis. Proteins placed by automatic annotation (unreviewed entries).

Sub-pathway: D-fructose 6-phosphate from D-ribulose 5-phosphate and formaldehyde
Step 1 of 2: 3-hexulose-6-phosphate synthase (EC 4.1.2.43). Genes: IQ10_01420 (A0A562QMX5)
  D-ribulose 5-phosphate + formaldehyde = D-arabino-hex-3-ulose 6-phosphate [RHEA:25201]

Pathway: formaldehyde assimilation via RuMP pathway (one-carbon metabolism) in Halalkalibacter nanhaiisediminis.
